Biotin biosynthesis in Sphingobium jiangsuense

Class: Cofactor biosynthesis. Proteins placed by automatic annotation (unreviewed entries).

Sub-pathway: 7,8-diaminononanoate from 8-amino-7-oxononanoate (SAM route)
Step 1 of 1: adenosylmethionine--8-amino-7-oxononanoate transaminase (EC 2.6.1.62). Genes: bioA (GGR43_000407, A0A7W6BL79)
  (8S)-8-amino-7-oxononanoate + S-adenosyl-L-methionine = S-adenosyl-4-methylsulfanyl-2-oxobutanoate + (7R,8S)-7,8-diammoniononanoate [RHEA:16861]

Sub-pathway: biotin from 7,8-diaminononanoate
Step 1 of 2: dethiobiotin synthase (EC 6.3.3.3). Genes: bioD (GGR43_000406, A0A7W6BJI9)
  (7R,8S)-7,8-diammoniononanoate + CO2 + ATP = (4R,5S)-dethiobiotin + ADP + phosphate + 3 H(+) [RHEA:15805]
  (7R,8S)-8-amino-7-(carboxyamino)nonanoate + ATP = (4R,5S)-dethiobiotin + ADP + phosphate + H(+) [RHEA:63684]
Step 2 of 2: biotin synthase (EC 2.8.1.6). Genes: bioB (GGR43_003187, A0A7W6BM24)
  (4R,5S)-dethiobiotin + (sulfur carrier)-SH + 2 reduced [2Fe-2S]-[ferredoxin] + 2 S-adenosyl-L-methionine = (sulfur carrier)-H + biotin + 2 5'-deoxyadenosine + 2 L-methionine + 2 oxidized [2Fe-2S]-[ferredoxin] [RHEA:22060]

Not placed at a step:
Member: malonyl-[acyl-carrier protein] O-methyltransferase (EC 2.1.1.197). Genes: bioC (GGR43_002379, A0A7W6BIN9)
  malonyl-[ACP] + S-adenosyl-L-methionine = malonyl-[ACP] methyl ester + S-adenosyl-L-homocysteine [RHEA:17105]
